Organism: Physcomitrium patens
Source: MapMan bin assignment (PLAZA 5.0)

Genes assigned to this bin (1):
- LOC112295250 (triosephosphate isomerase, cytosolic)

MapMan bin: Carbohydrate metabolism > sucrose metabolism > biosynthesis > cytosolic triose-phosphate isomerase
Identifier: 3.1.2.1
Parent bin: Carbohydrate metabolism > sucrose metabolism > biosynthesis
